Riboflavin biosynthesis in Actibacterium naphthalenivorans

Class: Cofactor biosynthesis. Proteins placed by automatic annotation (unreviewed entries).

Sub-pathway: 2-hydroxy-3-oxobutyl phosphate from D-ribulose 5-phosphate
Step 1 of 1: 3,4-dihydroxy-2-butanone-4-phosphate synthase (EC 4.1.99.12). Genes: ribB (GGR17_001505, A0A840C718), ribB (GGR17_003202, A0A840CEZ0)
  D-ribulose 5-phosphate = (2S)-2-hydroxy-3-oxobutyl phosphate + formate + H(+) [RHEA:18457]

Sub-pathway: 5-amino-6-(D-ribitylamino)uracil from GTP
Step 1 of 4: GTP cyclohydrolase II (EC 3.5.4.25). Genes: ribA (GGR17_001600, A0A840CEU7)
  GTP + 4 H2O = 2,5-diamino-6-hydroxy-4-(5-phosphoribosylamino)-pyrimidine + formate + 2 phosphate + 3 H(+) [RHEA:23704]
Step 2 of 4: diaminohydroxyphosphoribosylaminopyrimidine deaminase (EC 3.5.4.26); 5-amino-6-(5-phosphoribosylamino)uracil reductase (EC 1.1.1.193). Genes: GGR17_003208 (A0A840CJM4)
  2,5-diamino-6-hydroxy-4-(5-phosphoribosylamino)-pyrimidine + H2O + H(+) = 5-amino-6-(5-phospho-D-ribosylamino)uracil + NH4(+) [RHEA:21868]
  5-amino-6-(5-phospho-D-ribitylamino)uracil + NADP(+) = 5-amino-6-(5-phospho-D-ribosylamino)uracil + NADPH + H(+) [RHEA:17845]

Sub-pathway: riboflavin from 2-hydroxy-3-oxobutyl phosphate and 5-amino-6-(D-ribitylamino)uracil
Step 1 of 2: 6,7-dimethyl-8-ribityllumazine synthase (EC 2.5.1.78). Genes: ribH (GGR17_003201, A0A840CH03)
  (2S)-2-hydroxy-3-oxobutyl phosphate + 5-amino-6-(D-ribitylamino)uracil = 6,7-dimethyl-8-(1-D-ribityl)lumazine + phosphate + 2 H2O + H(+) [RHEA:26152]

Not placed at a step:
Other members. Genes: GGR17_003794 (A0A840CD13)
